Carbohydrate-active enzymes of one genome, by CAZy family (locus or protein name [GenBank protein]).
Glycoside Hydrolases (GH) in 41 proteins; GlycosylTransferases (GT) in 55 proteins; Polysaccharide Lyases (PL) in 2 proteins; Carbohydrate Esterases (CE) in 14 proteins; Auxiliary Activitys (AA) in 3 proteins; Carbohydrate-Binding Modules (CBM) in 20 proteins

GH1 (2): KNN_02018 [BAR82864.1]; KNN_02907 [BAR83753.1]
GH4 (1): KNN_00292 [BAR81169.1]
GH13 (5): KNN_05781 [BAR86582.1]; KNN_04864 [BAR85707.1]; KNN_02439 [BAR83285.1]; KNN_01756 [BAR82602.1]; KNN_05539 [BAR86359.1]
GH18 (1): KNN_02059 [BAR82905.1]
GH18+CBM2 (1): KNN_05765 [BAR86566.1]
GH18+CE4+GT2 (1): KNN_02499 [BAR83345.1]
GH23 (5): KNN_02147 [BAR82993.1]; KNN_06730 (fragment) [BAR87463.1]; KNN_04368 [BAR85212.1]; KNN_06732 (fragment) [BAR87465.1]; KNN_03467 [BAR84313.1]
GH25 (6): KNN_02172 [BAR83018.1]; KNN_03157 [BAR84003.1]; KNN_05441 [BAR86261.1]; KNN_07144 [BAR87877.1]; KNN_03686 [BAR84530.1]; KNN_04268 [BAR85112.1]
GH32 (1): KNN_05327 [BAR86170.1]
GH73 (5): KNN_05202 [BAR86045.1]; KNN_07148 [BAR87881.1]; KNN_03460 [BAR84306.1]; KNN_07053 [BAR87786.1]; KNN_06543 [BAR87277.1]
GH113 (1): KNN_02674 [BAR83520.1]
GH126 (1): KNN_00278 [BAR81155.1]
GH170 (3): KNN_05257 [BAR86100.1]; KNN_05294 [BAR86137.1]; KNN_05288 [BAR86131.1]
GH190 (2): KNN_06387 [BAR87122.1]; KNN_06388 [BAR87123.1]
GHnc (1): KNN_04003 [BAR84847.1]
GT1 (3): KNN_03183 [BAR84029.1]; KNN_03900 [BAR84744.1]; KNN_03334 [BAR84180.1]
GT2 (14): KNN_00060 [BAR80937.1]; KNN_00229 [BAR81106.1]; KNN_00230 [BAR81107.1]; KNN_00066 [BAR80943.1]; KNN_03730 (fragment) [BAR84574.1]; KNN_04811 [BAR85654.1]; KNN_00262 [BAR81139.1]; KNN_00063 [BAR80940.1]; KNN_02496 [BAR83342.1]; KNN_04815 [BAR85658.1]; KNN_00225 [BAR81102.1]; KNN_03731 (fragment) [BAR84575.1]; KNN_04445 [BAR85289.1]; KNN_04091 (fragment) [BAR84935.1]
GT2+GT2 (7): KNN_02951 [BAR83797.1]; KNN_04092 (fragment) [BAR84936.1]; KNN_06465 [BAR87200.1]; KNN_02955 [BAR83801.1]; KNN_02952 [BAR83798.1]; KNN_05698 [BAR86499.1]; KNN_05701 [BAR86502.1]
GT4 (5): KNN_00072 [BAR80949.1]; KNN_04444 [BAR85288.1]; KNN_00227 [BAR81104.1]; KNN_04495 [BAR85339.1]; KNN_00832 [BAR81682.1]
GT4+GT2 (1): KNN_05932 [BAR86730.1]
GT5 (1): KNN_00721 [BAR81571.1]
GT26 (2): KNN_03105 [BAR83951.1]; KNN_00073 [BAR80950.1]
GT28 (4): KNN_01865 [BAR82711.1]; KNN_01387 [BAR82234.1]; KNN_05693 [BAR86494.1]; KNN_02029 [BAR82875.1]
GT35 (1): KNN_00722 [BAR81572.1]
GT51 (6): KNN_03668 [BAR84512.1]; KNN_05637 [BAR86456.1]; KNN_05049 [BAR85892.1]; KNN_04578 [BAR85422.1]; KNN_04481 [BAR85325.1]; KNN_00118 [BAR80995.1]
GT81 (1): KNN_06831 [BAR87564.1]
GT119 (5): KNN_01864 [BAR82710.1]; KNN_01824 [BAR82670.1]; KNN_06392 [BAR87127.1]; KNN_01610 [BAR82456.1]; KNN_04816 [BAR85659.1]
GT121 (1): KNN_04446 [BAR85290.1]
GTnc (1): KNN_00226 [BAR81103.1]
GTnc+GTnc (1): KNN_02402 [BAR83248.1]
PL9 (2): KNN_06504 (fragment) [BAR87238.1]; KNN_06506 (fragment) [BAR87240.1]
CE4 (11): KNN_06100 [BAR86863.1]; KNN_03042 [BAR83888.1]; KNN_02767 [BAR83613.1]; KNN_02232 [BAR83078.1]; KNN_00297 [BAR81174.1]; KNN_03998 [BAR84842.1]; KNN_06540 [BAR87274.1]; KNN_05721 [BAR86522.1]; KNN_04011 [BAR84855.1]; KNN_04193 [BAR85037.1]; KNN_01970 [BAR82816.1]
CE9 (1): KNN_01713 [BAR82559.1]
CE14 (1): KNN_04496 [BAR85340.1]
AA10 (1): KNN_03151 [BAR83997.1]
AA10+CBM5 (2): KNN_06356 [BAR87091.1]; KNN_03184 [BAR84030.1]
CBM13 (1): KNN_06946 [BAR87679.1]
CBM32 (1): KNN_03512 (fragment) [BAR84356.1]
CBM34+GH13 (1): KNN_01757 [BAR82603.1]
CBM41+CBM48+GH13 (1): KNN_03247 [BAR84093.1]
CBM48+GH13 (1): KNN_00718 [BAR81568.1]
CBM50 (5): KNN_04546 [BAR85390.1]; KNN_04270 [BAR85114.1]; KNN_01210 [BAR82058.1]; KNN_04553 [BAR85397.1]; KNN_01124 [BAR81972.1]
CBM50+CBM50 (1): KNN_02015 [BAR82861.1]
CBM50+CBM50+GH18 (1): KNN_02243 [BAR83089.1]
CBM68+CBM48+GH13 (1): KNN_00888 [BAR81738.1]
CBM92 (1): KNN_06357 [BAR87092.1]
CBM96 (1): KNN_04273 [BAR85117.1]

The entry described above is Bacillus thuringiensis serovar tolworthi Pasteur Institute Standard strain.